Organism: Medicago truncatula
Source: MapMan bin assignment (PLAZA 5.0)

Genes assigned to this bin (1):
- Medtr4g094755

MapMan bin: DNA damage response > DNA repair polymerase activities > DNA polymerase eta (POLH)
Identifier: 14.2.1
Parent bin: DNA damage response > DNA repair polymerase activities
